# RNA biosynthesis > DNA-dependent RNA polymerase complexes > RNA polymerase IV complex > subunit NRPD5

Organism: Physcomitrium patens
Source: MapMan bin assignment (MapMan store resource 542)

Genes assigned to this bin (3):
- pp3c10_21990v3.1
- pp3c25_14420v3.1
- pp3c6_19940v3.1

Identifier: 15.1.4.5
Parent bin: RNA biosynthesis > DNA-dependent RNA polymerase complexes > RNA polymerase IV complex
